A KEGG organism pathway
Organism: Merops nubicus (carmine bee-eater) (Eukaryotes > Animals > Birds > other Telluraves)
The steps and any description are KEGG's general ones. This genome's genes are matched to them by orthology.

## Interactions and regulation (reference wiring, genes placed by orthology)
- Calcium cation activates CALML4/103779262 [CALM]/103779369 [CALM].
- CALML4/103779262 [CALM]/103779369 [CALM] activates MYLK4/MYLK3/103773779 [MYLK].
- MYLK4/MYLK3/103773779 [MYLK] activates 103773231 [MYL9] by phosphorylation.
- AGT activates AGTR1.
- AGTR1 activates 103770336 [GNA11] and GNA12/GNA13.
- 103770336 [GNA11] activates PLA2G12B group (PLA2G12B, PLA2G12A, PLA2G1B, PLA2G4A, PLA2G6, 103770843 [PLA2G], 103772370 [PLA2G], 103782181 [PLA2G], 103769745 [PLA2G4], 103771145 [PLA2G4], 103771381 [PLA2G4], 103771382 [PLA2G4], 103772736 [PLA2G4], 103778339 [PLA2G4]) and PLCB4/PLCB2/PLCB1.
- PLA2G12B group activates Arachidonate.
- PLCB4/PLCB2/PLCB1 activates D-myo-Inositol 1,4,5-trisphosphate and Diacylglycerol.
- D-myo-Inositol 1,4,5-trisphosphate activates ITPR3.
- Diacylglycerol activates PRKCH group (PRKCH, PRKCQ, 103779350 [PRKCA], 103778180 [PRKCB], 103772630 [PRKCD]).
- PRKCH group activates BRAF/RAF1.
- BRAF/RAF1 activates MAP2K1/MAP2K2 by phosphorylation.
- MAP2K1/MAP2K2 activates MAPK1 by phosphorylation.
- MAPK1 activates CALD1 by phosphorylation.
- GNA12/GNA13 activates ARHGEF12.
- ARHGEF12 activates RHOA/103773600 [RHOA].
- RHOA/103773600 [RHOA] activates ROCK2.
- ROCK2 inhibits PPP1CC/PPP1R12A/103771834 [PPP1C].
- PPP1CC/PPP1R12A/103771834 [PPP1C] inhibits 103773231 [MYL9] by dephosphorylation.
- L-Noradrenaline activates ADRA1A/ADRA1B/ADRA1D.
- ADRA1A/ADRA1B/ADRA1D activates 103770336 [GNA11] and GNA12/GNA13.
- 20-HETE inhibits KCNMB1/KCNMB2/KCNMB4.
- The complex of 103773231 [MYL9] + MYH9/MYH10/103776275 [MYH9s] binds ACTA2.
- EDN2 activates EDNRA.
- EDNRA activates 103770336 [GNA11] and GNA12/GNA13.
- Adenosine activates 103775019 [ADORA2A]/103771701 [ADORA2B].
- 103775019 [ADORA2A]/103771701 [ADORA2B] activates GNAS.
- GNAS activates ADCY1 group (ADCY1, ADCY7, ADCY8, ADCY9).
- ADCY1 group activates 3',5'-Cyclic AMP.
- 3',5'-Cyclic AMP activates 103769579 [PKA].
- 103769579 [PKA] activates KCNMB1/KCNMB2/KCNMB4.
- 103769579 [PKA] inhibits MYLK4/MYLK3/103773779 [MYLK] and ITPR3.
- 103769422 [CALC] activates CALCRL group (CALCRL, RAMP1, RAMP3, 103779040 [RAMP2]).
- CALCRL group activates GNAS.
- 14,15-EET/11,12-EET/8,9-EET activates KCNMB1/KCNMB2/KCNMB4.
- The complex of MYH9/MYH10/103776275 [MYH9s] + 103773231 [MYL9] dissociates from ACTA2.
- NPPC activates 103775306 [NPR2]/103779226 [NPR2].
- Nitric oxide activates GUCY1A1 group (GUCY1A1, GUCY1A2, GUCY1B1, 103776105 [GUCY1B]).
- GUCY1A1 group activates 3',5'-Cyclic GMP.
- 103781576 [MRVI1] inhibits ITPR3.

## Genes
- ADRA1A (103768513): alpha-1A adrenergic receptor [K04135]
- ADRA1B (103774193): alpha-1B adrenergic receptor [K04136]
- ADRA1D (103775454): alpha-1D adrenergic receptor [K04137]
- AGT (103778276): angiotensinogen [K09821]
- AGTR1 (103771137): type-1 angiotensin II receptor [K04166]
- EDN2 (103776856): endothelin-2 [K16367]
- EDNRA (103775080): endothelin-1 receptor [K04197]
- 103770336: guanine nucleotide-binding protein subunit alpha-11 [K04635]
- 103770843: group 10 secretory phospholipase A2-like [K01047; EC 3.1.1.4]
- PLA2G12B (103771063): group XIIB secretory phospholipase A2-like protein [K01047; EC 3.1.1.4]
- 103772370: basic phospholipase A2 BnpTX-1-like [K01047; EC 3.1.1.4]
- PLA2G12A (103776916): group XIIA secretory phospholipase A2 [K01047; EC 3.1.1.4]
- PLA2G1B (103779052): phospholipase A2 [K01047; EC 3.1.1.4]
- 103782181: group 10 secretory phospholipase A2-like [K01047; EC 3.1.1.4]
- 103769745: cytosolic phospholipase A2 epsilon-like [K16342; EC 3.1.1.4]
- PLA2G4A (103770117): cytosolic phospholipase A2 [K16342; EC 3.1.1.4]
- 103771145: LOW QUALITY PROTEIN: cytosolic phospholipase A2 epsilon-like [K16342; EC 3.1.1.4]
- 103771381: cytosolic phospholipase A2 epsilon-like [K16342; EC 3.1.1.4]
- 103771382: cytosolic phospholipase A2 epsilon-like [K16342; EC 3.1.1.4]
- 103772736: cytosolic phospholipase A2 epsilon-like [K16342; EC 3.1.1.4]
- 103778339: cytosolic phospholipase A2 beta-like [K16342; EC 3.1.1.4]
- PLA2G6 (103779821): 85/88 kDa calcium-independent phospholipase A2 [K16343; EC 3.1.1.4]
- KCNMB1 (103771796): calcium-activated potassium channel subunit beta-1 [K04937]
- KCNMB2 (103770507): calcium-activated potassium channel subunit beta-2 isoform X1 [K04938]
- KCNMB4 (103770289): calcium-activated potassium channel subunit beta-4 [K04941]
- CACNA1C (103768936): voltage-dependent L-type calcium channel subunit alpha-1C [K04850]
- CACNA1D (103780751): LOW QUALITY PROTEIN: voltage-dependent L-type calcium channel subunit alpha-1D [K04851]
- CALML4 (103778758): calmodulin-like protein 4 [K02183]
- 103779262: calmodulin [K02183]
- 103779369: calmodulin-alpha-like [K02183]
- MYLK4 (103770588): myosin light chain kinase family member 4 [K00907; EC 2.7.11.18]
- MYLK3 (103771017): myosin light chain kinase 3 [K00907; EC 2.7.11.18]
- 103773779: myosin light chain kinase, smooth muscle [K00907; EC 2.7.11.18]
- 103773231: myosin regulatory light polypeptide 9-like [K12755]
- MYH9 (103772684): myosin-9 isoform X1 [K10352]
- MYH10 (103775618): myosin-10 isoform X1 [K10352]
- 103776275: LOW QUALITY PROTEIN: myosin-11-like [K10352]
- PLCB4 (103771006): 1-phosphatidylinositol 4,5-bisphosphate phosphodiesterase beta-4 isoform X1 [K05858; EC 3.1.4.11]
- PLCB2 (103779156): 1-phosphatidylinositol 4,5-bisphosphate phosphodiesterase beta-2 [K05858; EC 3.1.4.11]
- PLCB1 (103781733): 1-phosphatidylinositol 4,5-bisphosphate phosphodiesterase beta-1 [K05858; EC 3.1.4.11]
- ITPR3 (103772908): inositol 1,4,5-trisphosphate receptor type 3 [K04960]
- 103779350: protein kinase C alpha type [K02677; EC 2.7.11.13]
- 103778180: LOW QUALITY PROTEIN: protein kinase C beta type-like [K19662; EC 2.7.11.13]
- 103772630: protein kinase C delta type-like [K06068; EC 2.7.11.13]
- PRKCH (103777846): protein kinase C eta type [K18051; EC 2.7.11.13]
- PRKCQ (103768501): protein kinase C theta type [K18052; EC 2.7.11.13]
- BRAF (103769301): serine/threonine-protein kinase B-raf isoform X1 [K04365; EC 2.7.11.1]
- RAF1 (103770485): RAF proto-oncogene serine/threonine-protein kinase isoform X1 [K04366; EC 2.7.11.1]
- MAP2K1 (103778610): dual specificity mitogen-activated protein kinase kinase 1 [K04368; EC 2.7.12.2]
- MAP2K2 (103769043): dual specificity mitogen-activated protein kinase kinase 2 [K04369; EC 2.7.12.2]
- MAPK1 (103773038): mitogen-activated protein kinase 1 [K04371; EC 2.7.11.24]
- CALD1 (103778636): caldesmon [K12327]
- ACTA2 (103777501): actin, aortic smooth muscle isoform X1 [K12313]
- 103771834: serine/threonine-protein phosphatase PP1-beta catalytic subunit [K06269; EC 3.1.3.16]
- PPP1CC (103778907): serine/threonine-protein phosphatase PP1-gamma catalytic subunit [K06269; EC 3.1.3.16]
- PPP1R12A (103771501): protein phosphatase 1 regulatory subunit 12A isoform X1 [K06270]
- GNA12 (103776247): LOW QUALITY PROTEIN: guanine nucleotide-binding protein subunit alpha-12 [K04346]
- GNA13 (103781356): LOW QUALITY PROTEIN: guanine nucleotide-binding protein subunit alpha-13 [K04639]
- ARHGEF12 (103771597): rho guanine nucleotide exchange factor 12 [K07532]
- 103773600: rho-related GTP-binding protein RhoC-like [K04513]
- RHOA (103776231): transforming protein RhoA [K04513]
- ROCK2 (103781637): rho-associated protein kinase 2 [K17388; EC 2.7.11.39]
- 103775019: adenosine receptor A2a-like [K04266]
- 103771701: adenosine receptor A2b [K04267]
- 103769422: calcitonin isoform X1 [K12332]
- CALCRL (103769281): calcitonin gene-related peptide type 1 receptor [K04577]
- RAMP1 (103774033): receptor activity-modifying protein 1 [K08447]
- 103779040: receptor activity-modifying protein 2-like [K08448]
- RAMP3 (103781225): receptor activity-modifying protein 3 [K08449]
- GNAS (103779114): guanine nucleotide-binding protein G(s) subunit alpha [K04632]
- ADCY1 (103768479): adenylate cyclase type 1 [K08041; EC 4.6.1.1]
- ADCY7 (103770738): adenylate cyclase type 7 [K08047; EC 4.6.1.1]
- ADCY8 (103772687): adenylate cyclase type 8 [K08048; EC 4.6.1.1]
- ADCY9 (103775660): adenylate cyclase type 9 [K08049; EC 4.6.1.1]
- 103769579: cAMP-dependent protein kinase catalytic subunit beta isoform X1 [K04345; EC 2.7.11.11]
- 103781673: natriuretic peptides A [K12334]
- NPPC (103778951): C-type natriuretic peptide [K12336]
- 103775306: atrial natriuretic peptide receptor 2-like [K12324; EC 4.6.1.2]
- 103779226: atrial natriuretic peptide receptor 1-like [K12324; EC 4.6.1.2]
- 103781576: protein MRVI1-like [K12337]
- GUCY1A1 (103769377): guanylate cyclase soluble subunit alpha-3 [K12318; EC 4.6.1.2]
- GUCY1A2 (103778752): guanylate cyclase soluble subunit alpha-2 [K12318; EC 4.6.1.2]
- 103776105: guanylate cyclase soluble subunit beta-2-like [K12319; EC 4.6.1.2]
- GUCY1B1 (103776475): guanylate cyclase soluble subunit beta-1 [K12319; EC 4.6.1.2]

This pathway is Vascular smooth muscle contraction - Merops nubicus (carmine bee-eater).
KEGG pathway mnb04270
Class: Organismal Systems > Circulatory system

The vascular smooth muscle cell (VSMC) is a highly specialized cell whose principal function is contraction. On contraction, VSMCs shorten, thereby decreasing the diameter of a blood vessel to regulate the blood flow and pressure. The principal mechanisms that regulate the contractile state of VSMCs are changes in cytosolic Ca2+ concentration ([Ca2+]c). In response to vasoconstrictor stimuli, Ca2+ is mobilized from intracellular stores and/or the extracellular space to increase [Ca2+]c in VSMCs. The increase in [Ca2+]c, in turn, activates the Ca2+-CaM-MLCK pathway and stimulates MLC20 phosphorylation, leading to myosin-actin interactions and, hence, the development of contractile force. The sensitivity of contractile myofilaments or MLC20 phosphorylation to Ca2+ can be secondarily modulated by other signaling pathways. During receptor stimulation, the contractile force is greatly enhanced by the inhibition of myosin phosphatase. Rho/Rho kinase, PKC, and arachidonic acid have been proposed to play a pivotal role in this enhancement. The signaling events that mediate relaxation include the removal of a contractile agonist (passive relaxation) and activation of cyclic nucleotide-dependent signaling pathways in the continued presence of a contractile agonist (active relaxation). Active relaxation occurs through the inhibition of both Ca2+ mobilization and myofilament Ca2+ sensitivity in VSMCs.
